EMBL GEMs Brevibacillus choshinensis DSM 8552: Fatty acid activation
Organism: Brevibacillus choshinensis DSM 8552
3 reactions and 4 genes.
The model file names no subsystems; reactions are grouped by the subsystem or pathway that their identifiers have in BiGG, VMH, KEGG or MetaCyc, so a group may be only a fragment of its pathway.

- ATP + CoA + Hexadecanoate (n-C16:0) → AMP + Palmitoyl-CoA (n-C16:0CoA) + Diphosphate in the cytosol. Fatty acid  CoA ligase  hexadecanoate (EC 6.2.1.3), encoded by WP_055742963.1 or WP_055743653.1 or WP_055744070.1 or WP_055744257.1.
- ATP + CoA + Hexadecenoate (n-C16:1) → AMP + Hexadecenoyl-CoA (n-C16:1CoA) + Diphosphate in the cytosol. Fatty acid  CoA ligase  hexadecenoate, encoded by WP_055742963.1 or WP_055743653.1 or WP_055744257.1.
- ATP + CoA + Octadecenoate (n-C18:1) → AMP + Octadecenoyl-CoA (n-C18:1CoA) + Diphosphate in the cytosol. Fatty acid  CoA ligase  octadecenoate, encoded by WP_055742963.1 or WP_055743653.1 or WP_055744257.1.